superpathway of polyamine biosynthesis II

Organism: Thellungiella parvula
Source: TparvulaCyc enzyme list, placed on PMN pathways by enzyme name (computationally predicted pathway/genome database)

Identifier: POLYAMINSYN3-PWY
Synonyms: polyamn
Pathway class: Amide, Amidine, Amine, and Polyamine Biosynthesis
Sub-pathways: spermidine biosynthesis I; putrescine biosynthesis III; putrescine biosynthesis II
Evidence in the reference record: computational

Summary (from the reference record of this pathway):
The polyamines (the most common of which are putrescine, spermidine, and spermine) are a group of positively charged organic polycations that are involved in many biological processes, including binding to nucleic acids, stabilizing membranes, and stimulating several enzymes [PMID 3157043, 4873311, 1409623, 2185470]. While it is clear that polyamines are essential for normal cell growth, we still do not fully understand their specific molecular functions in vivo [PMID 3157043]. putrescine and spermidine are found in all life forms, and spermine is found mostly in eukaryotes. In plants, the biosynthesis of polyamines proceeds through N-carbamoylputrescine. The enzyme involved in reaction from N-carbamoylputrescine to putrescine has recently been described [PMID 12435743].

Reaction steps:
[putrescine biosynthesis II]
1. L-arginine + H+ => agmatine + CO2 (EC 4.1.1.19; ARGDECARBOX-RXN; location: periplasm (sensu Gram-negative Bacteria), cytosol)
   enzyme: arginine decarboxylase, biosynthetic, encoded by TP3G29770, TP7G32490
2. H2O + agmatine => ammonium + N-carbamoylputrescine (EC 3.5.3.12; AGMATINE-DEIMINASE-RXN)
   enzyme: agmatine deaminase, encoded by TP6G34780
3. 2 H+ + N-carbamoylputrescine + H2O => putrescine + CO2 + ammonium (EC 3.5.1.53; N-CARBAMOYLPUTRESCINE-AMIDASE-RXN)
   enzyme: N-carbamoylputrescine amidohydrolase, encoded by TP4G10240
[putrescine biosynthesis III]
4. H2O + L-arginine => urea + L-ornithine (EC 3.5.3.1; ARGINASE-RXN)
   enzyme: arginase, encoded by TP6G08900
5. L-ornithine + H+ => putrescine + CO2 (EC 4.1.1.17; ORNDECARBOX-RXN)
   no enzyme is linked to this step in the database
[spermidine biosynthesis I]
6. S-adenosyl-L-methionine + H+ => S-adenosyl 3-(methylsulfanyl)propylamine + CO2 (EC 4.1.1.50; SAMDECARB-RXN)
   enzyme: S-adenosylmethionine decarboxylase, encoded by TP6G25460, TP6G28160, TP2G14830, TP3G01500
7. putrescine + S-adenosyl 3-(methylsulfanyl)propylamine => H+ + spermidine + S-methyl-5'-thioadenosine (EC 2.5.1.16; SPERMIDINESYN-RXN)
   enzyme: spermidine synthase, encoded by TP6G38170, TP5G25440, TP1G21190, TP6G15290
8. spermidine + S-adenosyl 3-(methylsulfanyl)propylamine => H+ + spermine + S-methyl-5'-thioadenosine (EC 2.5.1.22; SPERMINE-SYNTHASE-RXN)
   enzyme: spermine synthase, encoded by TP6G24850, TP6G15290

Genes (14): TP3G29770, TP7G32490, TP6G34780, TP4G10240, TP6G08900, TP6G25460, TP6G28160, TP2G14830, TP3G01500, TP6G38170, TP5G25440, TP1G21190, TP6G15290, TP6G24850
